Oxidative phosphorylation in Micromonospora parathelypteridis

Class: Energy metabolism. Proteins placed by automatic annotation (unreviewed entries).

Member: cytochrome-c oxidase (EC 7.1.1.9). Genes: HNR20_003872 (A0A840VRS7), HNR20_005879 (A0A840W5S3)
  4 Fe(II)-[cytochrome c] + O2 + 8 H(+)(in) = 4 Fe(III)-[cytochrome c] + 2 H2O + 4 H(+)(out) [RHEA:11436]
